Pathway: Oxidative phosphorylation - Balearica regulorum gibbericeps (East African grey crowned-crane)
KEGG pathway breg00190
Organism: Balearica regulorum gibbericeps (East African grey crowned-crane) (Eukaryotes > Animals > Birds > other Neoaves)
The steps and any description are KEGG's general ones. This genome's genes are matched to them by orthology.
Only part of this genome's gene assignments is listed here.
Class: Metabolism > Energy metabolism

Reactions
- Succinate + Quinone => Fumarate + Hydroquinone. Quinone + Succinate <=> Hydroquinone + Fumarate (R02164, EC 1.3.5.1). Catalysed by succinate dehydrogenase (ubiquinone) flavoprotein subunit: SDHA (104629745); succinate dehydrogenase (ubiquinone) iron-sulfur subunit: SDHB (104630188); succinate dehydrogenase (ubiquinone) cytochrome b560 subunit: SDHC (104637331); succinate dehydrogenase (ubiquinone) membrane anchor subunit: SDHD (104631436).
- Ubiquinone + NADH + H+ => Ubiquinol + NAD+. Ubiquinone + NADH + H+ + 4 H+ <=> Ubiquinol + NAD+ + 4 H+ (R11945, EC 7.1.1.2). Catalysed by NADH dehydrogenase (ubiquinone) Fe-S protein 1: NDUFS1 (104629605); NADH dehydrogenase (ubiquinone) Fe-S protein 3: NDUFS3 (104636051); NADH dehydrogenase (ubiquinone) Fe-S protein 7: NDUFS7 (104636784); NADH dehydrogenase (ubiquinone) flavoprotein 2: NDUFV2 (104632769).
- Ubiquinone + Succinate <=> Ubiquinol + Fumarate (R13223, EC 1.3.5.1). Catalysed by succinate dehydrogenase (ubiquinone) flavoprotein subunit: SDHA; succinate dehydrogenase (ubiquinone) iron-sulfur subunit: SDHB.

Other genes on the map
- UQCRFS1 (104631749): cytochrome b-c1 complex subunit Rieske, mitochondrial [K00411; EC 7.1.1.8]
- UQCRC1 (104642335): ubiquinol-cytochrome c reductase core subunit 1 [K00414]
- UQCRC2 (104630205): ubiquinol-cytochrome c reductase core subunit 2 [K00415]
- UQCRB (104635381): ubiquinol-cytochrome c reductase subunit 7 [K00417]
- UQCR11 (104642430): ubiquinol-cytochrome c reductase subunit 10 [K00420]
- PPA1 (104633588): inorganic pyrophosphatase [K01507; EC 3.6.1.1]
- PPA2 (104636918): inorganic pyrophosphatase 2, mitochondrial-like [K01507; EC 3.6.1.1]
- ATP4B (104637889): potassium-transporting ATPase subunit beta [K01543; EC 7.2.2.19]
- ATP12A (104638598): potassium-transporting ATPase alpha chain 2 [K01544; EC 7.2.2.19]
- ATP5PB (104631206): F-type H+-transporting ATPase subunit b [K02127]
- ATP5MC3 (104631224): F-type H+-transporting ATPase subunit c [K02128]
- ATP5MC1 (104631708): F-type H+-transporting ATPase subunit c [K02128]
- ATP5MF (104635732): F-type H+-transporting ATPase subunit f [K02130]
- ATP5PF (104632984): F-type H+-transporting ATPase subunit 6 [K02131]
- ATP5F1A (104629815): F-type H+-transporting ATPase subunit alpha [K02132]
- ATP5F1D (104638026): F-type H+-transporting ATPase subunit delta [K02134]
- ATP5F1E (104629629): F-type H+-transporting ATPase subunit epsilon [K02135]
- ATP5F1C (104630679): F-type H+-transporting ATPase subunit gamma [K02136]
- ATP5PO (104639334): F-type H+-transporting ATPase subunit O [K02137]
- ATP5PD (104634050): F-type H+-transporting ATPase subunit d [K02138]
- ATP5MG (104629758): F-type H+-transporting ATPase subunit g [K02140]
- ATP6V1H (104643168): V-type proton ATPase subunit H [K02144]
- ATP6V1A (104643560): V-type proton ATPase catalytic subunit A [K02145; EC 7.1.2.2]
- ATP6V0D1 (104630305): V-type proton ATPase subunit d 1 [K02146]
- ATP6V0D2 (104634542): V-type proton ATPase subunit d 2 [K02146]
- ATP6V1B2 (104629916): V-type proton ATPase subunit B, brain isoform [K02147]
- ATP6V1C1 (104637246): V-type proton ATPase subunit C 1 [K02148]
- ATP6V1C2 (104638158): V-type proton ATPase subunit C 2 [K02148]
- ATP6V1D (104633007): V-type proton ATPase subunit D [K02149]
- ATP6V1E1 (104630812): V-type proton ATPase subunit E 1 [K02150]
- ATP6V1G1 (104636265): V-type proton ATPase subunit G 1 [K02152]
- ATP6V1G3 (104641855): V-type proton ATPase subunit G 3 isoform X1 [K02152]
- ATP6V0E1 (104634410): V-type H+-transporting ATPase subunit e [K02153]
- ATP6V0A2 (104630106): V-type proton ATPase 116 kDa subunit a isoform 2 [K02154]
- ATP6V0A4 (104636942): V-type proton ATPase 116 kDa subunit a isoform 4 [K02154]
- ATP6V0A1 (104643361): V-type proton ATPase 116 kDa subunit a isoform 1 [K02154]
- ATP6V0C (104631572): V-type proton ATPase 16 kDa proteolipid subunit [K02155]
- COX10 (104640279): protoheme IX farnesyltransferase, mitochondrial [K02257; EC 2.5.1.141]
- COX15 (104629938): cytochrome c oxidase assembly protein COX15 homolog [K02259; EC 1.17.99.9]
- COX4I1 (104635015): cytochrome c oxidase subunit 4 [K02263]
- COX5A (104632548): cytochrome c oxidase subunit 5a [K02264]
- COX6A1 (104629856): cytochrome c oxidase subunit 6a [K02266]
- COX6C (104640770): cytochrome c oxidase subunit 6c [K02268]
- COX7B (104633000): cytochrome c oxidase subunit 7b [K02271]
- COX7C (104631413): cytochrome c oxidase subunit 7c [K02272]
- ATP6V0B (104639473): V-type proton ATPase 21 kDa proteolipid subunit [K03661]
- ATP6AP1 (104633251): V-type proton ATPase subunit S1 [K03662]
- NDUFS4 (104633182): NADH dehydrogenase (ubiquinone) Fe-S protein 4 [K03937]
- NDUFS6 (104631106): NADH dehydrogenase (ubiquinone) Fe-S protein 6 [K03939]
- NDUFV3 (104631219): NADH dehydrogenase (ubiquinone) flavoprotein 3 [K03944]
- NDUFA2 (104629654): NADH dehydrogenase (ubiquinone) 1 alpha subcomplex subunit 2 [K03946]
- COXFA4 (104644001): NADH dehydrogenase (ubiquinone) 1 alpha subcomplex subunit 4 [K03948]
- NDUFA5 (104633671): NADH dehydrogenase (ubiquinone) 1 alpha subcomplex subunit 5 [K03949]
- NDUFA6 (104629302): NADH dehydrogenase (ubiquinone) 1 alpha subcomplex subunit 6 [K03950]
- NDUFA7 (104630708): NADH dehydrogenase (ubiquinone) 1 alpha subcomplex subunit 7 [K03951]
- NDUFA8 (104629447): NADH dehydrogenase (ubiquinone) 1 alpha subcomplex subunit 8 [K03952]
- NDUFA9 (104643039): NADH dehydrogenase (ubiquinone) 1 alpha subcomplex subunit 9 [K03953]
- NDUFA10 (104641338): NADH dehydrogenase (ubiquinone) 1 alpha subcomplex subunit 10 [K03954]
- NDUFA11 (104635764): NADH dehydrogenase (ubiquinone) 1 alpha subcomplex subunit 11 [K03956]
- NDUFB1 (104639463): NADH dehydrogenase (ubiquinone) 1 beta subcomplex subunit 1 [K03957]
- NDUFB3 (104634088): NADH dehydrogenase (ubiquinone) 1 beta subcomplex subunit 3 [K03959]
- NDUFB4 (104636805): NADH dehydrogenase (ubiquinone) 1 beta subcomplex subunit 4 [K03960]
- NDUFB5 (104630820): NADH dehydrogenase (ubiquinone) 1 beta subcomplex subunit 5 [K03961]
- NDUFB8 (104630789): NADH dehydrogenase (ubiquinone) 1 beta subcomplex subunit 8 [K03964]
- NDUFB9 (104637548): NADH dehydrogenase (ubiquinone) 1 beta subcomplex subunit 9 [K03965]
- NDUFB10 (104629251): NADH dehydrogenase (ubiquinone) 1 beta subcomplex subunit 10 [K03966]
- NDUFC2 (104632335): NADH dehydrogenase (ubiquinone) 1 subunit C2 [K03968]
- 104639532: cytochrome c [K08738]
- CYCS (104640331): cytochrome c [K08738]
- NDUFA12 (104630657): NADH dehydrogenase (ubiquinone) 1 alpha subcomplex subunit 12 [K11352]
- LHPP (104638215): phospholysine phosphohistidine inorganic pyrophosphate phosphatase [K11725; EC 3.6.1.1, 3.1.3.-]

Modules complete in this genome
- Succinate dehydrogenase (ubiquinone) (M00148)
